One subsystem of EMBL GEMs Duganella zoogloeoides ATCC 25935, a genome-scale metabolic model of Duganella zoogloeoides ATCC 25935: 3 reactions and 2 genes.
The model file names no subsystems; reactions are grouped by the subsystem or pathway that their identifiers have in BiGG, VMH, KEGG or MetaCyc, so a group may be only a fragment of its pathway.

1. Dihydropyrimidinase (5,6-dihydrouracil), EC 3.5.2.2
   5,6-dihydrouracil + H2O → H+ + N-Carbamoyl-beta-alanine  (cytosol)

2. B-ureidopropionase, EC 3.5.1.6
   2 H+ + H2O + N-Carbamoyl-beta-alanine → Beta-Alanine + CO2 + Ammonium  (cytosol)
   Genes: F460_RS0109735 [WP_019921516_1]

3. Dihydrouracil dehydrogenase (NADP), EC 1.3.1.2
   5,6-dihydrouracil + NADP+ ⇌ H+ + NADPH + Uracil  (cytosol)
   Genes: preA [WP_019921513_1]

Genes: preA, F460_RS0109735

Subsystem: Pyrimidine catabolism